superoxide radicals degradation

Organism: Quercus suber
Source: CorkoakCyc enzyme list, placed on PMN pathways by enzyme name (computationally predicted pathway/genome database)

Reactions in order:
1. 2 superoxide + 2 H+ => hydrogen peroxide + dioxygen (EC 1.15.1.1; SUPEROX-DISMUT-RXN; location: periplasm (sensu Gram-negative Bacteria), cytosol)
   enzyme: superoxide dismutase, encoded by LOC112002530, LOC112003046, LOC112003070, LOC112017621, LOC111993450, LOC112008135, LOC112026751, LOC112030870, LOC111998169, LOC112033761, LOC111985100, LOC112012794, LOC112014676, LOC111987644, LOC112000991, LOC111988314, LOC112039280, LOC111988415
2. 2 hydrogen peroxide => 2 H2O + dioxygen (EC 1.11.1.6, 1.11.1.21; CATAL-RXN; location: periplasm (sensu Gram-negative Bacteria), cytosol)
   enzyme: catalase, encoded by LOC112016589, LOC112005910, LOC111993238, LOC112026752, LOC112026905, LOC112031912, LOC112031913, LOC111998176, LOC111999237, LOC111986469, LOC112040502

Genes (29): LOC112002530, LOC112003046, LOC112003070, LOC112017621, LOC111993450, LOC112008135, LOC112026751, LOC112030870, LOC111998169, LOC112033761, LOC111985100, LOC112012794, LOC112014676, LOC111987644, LOC112000991, LOC111988314, LOC112039280, LOC111988415, LOC112016589, LOC112005910, LOC111993238, LOC112026752, LOC112026905, LOC112031912, LOC112031913, LOC111998176, LOC111999237, LOC111986469, LOC112040502

Identifier: DETOX1-PWY
Synonyms: removal of superoxide radicals
Pathway class: Reactive Oxygen Species Degradation
Part of: reactive oxygen species degradation
Evidence in the reference record: experimental

Summary (from the reference record of this pathway):
General background: All organisms living in an aerobic environment are exposed to reactive oxygen species (ROS) that are formed through metabolic processes and various environmental stresses such as drought, air pollutants, UV light and high light intensities, chilling temperatures and external chemicals [PMID 11997379]. ROS such as superoxide- and hydroxyl radicals as well as hydrogen peroxide can cause significant damage to cell organelles accommodating vital metabolic processes such as photosynthesis and respiration. Plants have developed a defense system to face oxidative stress and scavenge oxidative radicals in form of enzymes that can detoxify ROS, such as superoxide dismutase (SOD) and catalase (CAT) (this pathway). Active oxygen species are produced during the beta-oxidation of fatty acids or as a result of photorespiration [PMID 8819328]. Arabidopsis thaliana, a member of the mustard family (oilseed plants) stores energy reserves preliminary as lipids that undergo β-oxidation during germination. As a result of that metabolic process H2O2 is produced which is detoxified by catalase. Superoxide radicals are by-products of any electron chain operating in plant cells which are disposed by superoxide dismutase. As a result ROS can be found in any compartment of the cell and plants have developed small gene families encoding for SOD and CAT that are operating in the various cell compartments [PMID 9765550] [PMID 9214587]. About the pathway: SOD's represent the first line of defense against ROS converting superoxide radicals to hydrogen peroxide and water. SOD's are differentiated with regard to their metal cofactor. There are iron-dependent, manganese-dependent and copper/zinc-dependent SOD's found in plants which differ not only by their metal cofactor but also by their subcellular location. FeSOD's are located in chloroplasts and are regarded as the most ancient SOD group. MnSOD's are found in the mitochondrion and the peroxisome and are structurally very similar to FeSOD's. The last group, the Cu-ZnSOD's operates in chloroplasts, the cytosol and even extracellular space. They are structurally very different from the other two SOD groups because of the different electrical properties of copper in comparison to iron or manganese that caused a major structural change of the protein [PMID 11997379]. To date seven SOD's have been identified Arabidopsis, three of them iron-dependent, three having copper as metal cofactor and one manganese-dependent SOD [PMID 1731963] [PMID 2263641] [PMID 9765550]. It has been demonstrated that a copper-chaperone (AtCCS, At1g12520) is crucial for the activation of all three Cu/Zn-dependent SOD's in Arabdiopsis. The SOD holoenzyme usually constitutes either a homodimer or a homotetramer. However, the exact composition of the SOD's in Arabidopsis is currently not known and remains to be verified (here displayed as polypeptides). Catalase is second in the defense line against active oxygen converting hydrogen peroxide into water and oxygen. Three genes encoding subunits of catalase and at least 6 catalase isoenzymes have been identified in Arabidopsis so far [PMID 12232134] [PMID 9214587] [PMID 8819328] [PMID 8668130]. Besides their implication in detoxifying ROS, catalase is thought to play a role in the signal transduction pathway in plants leading to the development of SAR (systemic aquired resistance) [PMID 7953568]. The functional protein of catalase is a tetramer but the question whether it exists as homo- or heterotetramer of the corresponding subunits remains to be investigated.
